Organism: Mariluticola halotolerans LMO-2, genome GCF_021611515.1 (Alphaproteobacteria); 1 of 33 orthologous groups of one pathway present.

- Rpl7Ae, Ribosomal protein L7Ae (RNA K-turn-binding protein) (COG1358): L1P08_RS11080 (WP_303617074.1, 196 aa)
Not found in this genome: RPP1A (COG2058), RPL13 (COG4352), RPL14A (COG2163), RPL15A (COG1632), RPL18A (COG1727), RPL19A (COG2147), RPL20A (COG2157), RPL21A (COG2139), RPL24A (COG2075), RPL30E (COG1911), RPL31A (COG2097), Rpl32e (COG1717), RPL34A (COG2174), Rpl35A (COG2451), RPL43A (COG1997), RPL37A (COG2126), RPL39 (COG2167), RPL40A (COG1552), RPL42A (COG1631), RPS3A (COG1890), RPS4A (COG1471), RPS6A (COG2125), RPS8A (COG2007), RPS17A (COG1383), RPS19A (COG2238), RPS24A (COG2004), RPS25 (COG4901), RPS26B (COG4830), RPS27ae (COG1998), RPS27A (COG2051), RPS28A (COG2053), RPS30 (COG4919)

Pathway or system: Archaeal ribosomal proteins.
